L-tyrosine biosynthesis in Streptomyces auratus AGR0001

Class: Amino-acid biosynthesis. Proteins placed by automatic annotation (unreviewed entries).

Sub-pathway: (4-hydroxyphenyl)pyruvate from prephenate (NAD(+) route)
Step 1 of 1: prephenate dehydrogenase (EC 1.3.1.12). Genes: SU9_006710 (J1ZNA8)
  prephenate + NAD(+) = 3-(4-hydroxyphenyl)pyruvate + CO2 + NADH [RHEA:13869]
